Pyruvate fermentation in Mergibacter septicus

Class: Fermentation. Proteins placed by automatic annotation (unreviewed entries).

Sub-pathway: formate from pyruvate
Step 1 of 1: formate C-acetyltransferase (EC 2.3.1.54). Genes: pflB (CEP48_05350, A0A8E3MGN8)
  formate + acetyl-CoA = pyruvate + CoA [RHEA:11844]
